Organism: Thermosyntropha lipolytica DSM 11003. Proteins placed by automatic annotation (unreviewed entries).

Member: molybdopterin molybdotransferase (EC 2.10.1.1). Genes: SAMN02745221_00642 (A0A1M5LDU9), SAMN02745221_02079 (A0A1M5RPY5), SAMN02745221_02107 (A0A1M5RUL3), SAMN02745221_02106 (A0A1M5RV36)
  adenylyl-molybdopterin + molybdate = Mo-molybdopterin + AMP + H(+) [RHEA:35047]
Member: GTP 3',8-cyclase (EC 4.1.99.22). Genes: moaA (SAMN02745221_00082, A0A1M5JEP3)
  GTP + AH2 + S-adenosyl-L-methionine = (8S)-3',8-cyclo-7,8-dihydroguanosine 5'-triphosphate + 5'-deoxyadenosine + L-methionine + A + H(+) [RHEA:49576]
Member: cyclic pyranopterin monophosphate synthase (EC 4.6.1.17). Genes: moaC (SAMN02745221_00079, A0A1M5JDZ3)
  (8S)-3',8-cyclo-7,8-dihydroguanosine 5'-triphosphate = cyclic pyranopterin phosphate + diphosphate [RHEA:49580]

Pathway: molybdopterin biosynthesis (cofactor biosynthesis) in Thermosyntropha lipolytica DSM 11003.
